AGORA2 Burkholderia cenocepacia J2315: Fatty acid synthesis (part 2 of 2)
Organism: Burkholderia cenocepacia J2315
122 reactions and 79 genes.

52. 12-methyl-tetra-decanoyl-ACPmalonyl-[acyl-carrier-protein] C-acyltransferase (decarboxylating), EC 2.3.1.41
   12-methyl-tetra-decanoyl-ACP + H+ + Malonyl-[acyl-carrier protein] => 14-methyl-3-oxo-hexa-decanoyl-ACP + acyl carrier protein + CO2  (cytosol)
   Genes: (QU43_RS41525 or QU43_RS55680 or QU43_RS51025) and (QU43_RS41545 or QU43_RS51005)
   MetaNetX MNXR47559

53. 14-methyl-3-oxo-hexa-decanoyl-ACPNADP+ oxidoreductase, EC 1.1.1.100
   14-methyl-3-oxo-hexa-decanoyl-ACP + H+ + NADPH <=> 14-methyl-3-hydroxy-hexa-decanoyl-ACP + NADP+  (cytosol)
   Genes: QU43_RS68230 or QU43_RS42275 or QU43_RS69530 or QU43_RS41535 or QU43_RS62505 or QU43_RS57605 or QU43_RS51015
   MetaNetX MNXR27654

54. 14-methyl-3-hydroxy-hexa-decanoyl-ACP hydro-lyase, EC 4.2.1.59
   14-methyl-3-hydroxy-hexa-decanoyl-ACP => 14-methyl-trans-hexa-dec-2-enoyl-ACP + H2O  (cytosol)
   MetaNetX MNXR27655

55. 14mtpalm2eACP[c][e]:nad[c]P+ oxidoreductase (A-specific), EC 1.3.1.10
   14-methyl-trans-hexa-dec-2-enoyl-ACP + H+ + NADPH => 14-methyl-hexa-decanoyl-ACP + NADP+  (cytosol)
   MetaNetX MNXR27656

56. Fatty-acyl-ACP synthase (n-C14:0ACP), reversed
   acyl carrier protein + CO2 + H2O + Myristoyl-ACP (n-C14:0ACP) + 2 NADP+ => Dodecanoyl-ACP (n-C12:0ACP) + 3 H+ + Malonyl-[acyl-carrier protein] + 2 NADPH  (cytosol)
   MetaNetX MNXR55397

57. 3-oxoacyl-[acyl-carrier-protein] synthase (n-C14:0), EC 2.3.1.41
   Dodecanoyl-ACP (n-C12:0ACP) + H+ + Malonyl-[acyl-carrier protein] => 3-Oxotetradecanoyl-[acyl-carrier protein] + acyl carrier protein + CO2  (cytosol)
   Genes: ((QU43_RS41545 or QU43_RS51005) and (QU43_RS51025 or QU43_RS41525 or QU43_RS55680)) or WL90_RS30190
   MetaNetX MNXR81382

58. 3-oxoacyl-[acyl-carrier-protein] reductase (n-C14:0), EC 1.1.1.100
   3-Oxotetradecanoyl-[acyl-carrier protein] + H+ + NADPH <=> (R)-3-Hydroxytetradecanoyl-[acyl-carrier protein] + NADP+  (cytosol)
   Genes: QU43_RS51015 or QU43_RS57605 or QU43_RS62505 or QU43_RS41535 or QU43_RS42275 or QU43_RS69530 or QU43_RS68230
   MetaNetX MNXR68185

59. 3-oxoacyl-[acyl-carrier-protein] synthase (n-C10:0), EC 2.3.1.41
   H+ + Malonyl-[acyl-carrier protein] + Octanoyl-ACP (n-C8:0ACP) => 3-Oxodecanoyl-[acyl-carrier protein] + acyl carrier protein + CO2  (cytosol)
   Genes: ((QU43_RS41525 or QU43_RS55680 or QU43_RS51025) and (QU43_RS41545 or QU43_RS51005)) or WL90_RS30190
   MetaNetX MNXR81380

60. 3-oxoacyl-[acyl-carrier-protein] reductase (n-C10:0), EC 1.1.1.100
   3-Oxodecanoyl-[acyl-carrier protein] + H+ + NADPH <=> (R)-3-Hydroxydecanoyl-[acyl-carrier protein] + NADP+  (cytosol)
   Genes: QU43_RS57605 or QU43_RS51015 or QU43_RS41535 or QU43_RS62505 or QU43_RS42275 or QU43_RS69530 or QU43_RS68230
   MetaNetX MNXR68183

61. 10-methyl-undecanoyl-ACPmalonyl-[acyl-carrier-protein] C-acyltransferase (decarboxylating), EC 2.3.1.41
   10-methyl-undecanoyl-ACP + H+ + Malonyl-[acyl-carrier protein] => 12-methyl-3-oxo-tridecanoyl-ACP + acyl carrier protein + CO2  (cytosol)
   Genes: (QU43_RS51005 or QU43_RS41545) and (QU43_RS41525 or QU43_RS55680 or QU43_RS51025)
   MetaNetX MNXR47572

62. 12-methyl-3-oxo-tridecanoyl-ACPNADP+ oxidoreductase, EC 1.1.1.100
   12-methyl-3-oxo-tridecanoyl-ACP + H+ + NADPH <=> 12-methyl-3-hydroxy-tridecanoyl-ACP + NADP+  (cytosol)
   Genes: QU43_RS68230 or QU43_RS42275 or QU43_RS69530 or QU43_RS62505 or QU43_RS41535 or QU43_RS57605 or QU43_RS51015
   MetaNetX MNXR27700

63. 11-methyl-dodecanoyl-ACPmalonyl-[acyl-carrier-protein] C-acyltransferase (decarboxylating), EC 2.3.1.41
   11-methyl-dodecanoyl-ACP + H+ + Malonyl-[acyl-carrier protein] => 13-methyl-3-oxo-tetra-decanoyl-ACP + acyl carrier protein + CO2  (cytosol)
   Genes: (QU43_RS51025 or QU43_RS55680 or QU43_RS41525) and (QU43_RS41545 or QU43_RS51005)
   MetaNetX MNXR47565

64. 13-methyl-3-oxo-tetra-decanoyl-ACPNADP+ oxidoreductase, EC 1.1.1.100
   13-methyl-3-oxo-tetra-decanoyl-ACP + H+ + NADPH <=> 13-methyl-3-hydroxy-tetra-decanoyl-ACP + NADP+  (cytosol)
   Genes: QU43_RS62505 or QU43_RS41535 or QU43_RS51015 or QU43_RS57605 or QU43_RS68230 or QU43_RS42275 or QU43_RS69530
   MetaNetX MNXR27675

65. 13-methyl-3-hydroxy-tetra-decanoyl-ACP hydro-lyase, EC 4.2.1.59
   13-methyl-3-hydroxy-tetra-decanoyl-ACP => 13-methyl-trans-tetra-dec-2-enoyl-ACP + H2O  (cytosol)
   MetaNetX MNXR27676

66. 13-methyl-trans-tetra-dec-2-enoyl-ACPNAD+ oxidoreductase (A-specific), EC 1.3.1.9
   13-methyl-trans-tetra-dec-2-enoyl-ACP + H+ + NADH => 13-methyl-tetra-decanoyl-ACP + NAD+  (cytosol)
   MetaNetX MNXR27717

67. 13-methyl-tetra-decanoyl-ACPmalonyl-[acyl-carrier-protein] C-acyltransferase (decarboxylating), EC 2.3.1.41
   13-methyl-tetra-decanoyl-ACP + H+ + Malonyl-[acyl-carrier protein] => 15-methyl-3-oxo-hexa-decanoyl-ACP + acyl carrier protein + CO2  (cytosol)
   Genes: (QU43_RS51025 or QU43_RS41525 or QU43_RS55680) and (QU43_RS41545 or QU43_RS51005)
   MetaNetX MNXR47566

68. 15-methyl-3-oxo-hexa-decanoyl-ACPNADP+ oxidoreductase, EC 1.1.1.100
   15-methyl-3-oxo-hexa-decanoyl-ACP + H+ + NADPH <=> 15-methyl-3-hydroxy-hexa-decanoyl-ACP + NADP+  (cytosol)
   Genes: QU43_RS42275 or QU43_RS69530 or QU43_RS68230 or QU43_RS51015 or QU43_RS57605 or QU43_RS62505 or QU43_RS41535
   MetaNetX MNXR27679

69. 15-methyl-3-hydroxy-hexa-decanoyl-ACP hydro-lyase, EC 4.2.1.59
   15-methyl-3-hydroxy-hexa-decanoyl-ACP => 15-methyl-trans-hexa-dec-2-enoyl-ACP + H2O  (cytosol)
   MetaNetX MNXR27680

70. 15mtpalm2eACP[c][e]:nad[c]P+ oxidoreductase (A-specific), EC 1.3.1.10
   15-methyl-trans-hexa-dec-2-enoyl-ACP + H+ + NADPH => 15-methyl-hexa-decanoyl-ACP + NADP+  (cytosol)
   MetaNetX MNXR27681

71. 3-oxoacyl-[acyl-carrier-protein] synthase (n-C12:0), EC 2.3.1.41
   Decanoyl-ACP (n-C10:0ACP) + H+ + Malonyl-[acyl-carrier protein] => 3-Oxododecanoyl-[acyl-carrier protein] + acyl carrier protein + CO2  (cytosol)
   Genes: ((QU43_RS51025 or QU43_RS41525 or QU43_RS55680) and (QU43_RS51005 or QU43_RS41545)) or WL90_RS30190
   MetaNetX MNXR81381

72. 3-oxoacyl-[acyl-carrier-protein] reductase (n-C12:0), EC 1.1.1.100
   3-Oxododecanoyl-[acyl-carrier protein] + H+ + NADPH <=> (R)-3-Hydroxydodecanoyl-[acyl-carrier protein] + NADP+  (cytosol)
   Genes: QU43_RS57605 or QU43_RS51015 or QU43_RS41535 or QU43_RS62505 or QU43_RS42275 or QU43_RS69530 or QU43_RS68230
   MetaNetX MNXR68184

73. 12-methyl-tridecanoyl-ACPmalonyl-[acyl-carrier-protein] C-acyltransferase (decarboxylating), EC 2.3.1.41
   12-methyl-tridecanoyl-ACP + H+ + Malonyl-[acyl-carrier protein] => 14-methyl-3-oxo-pentadecanoyl-ACP + acyl carrier protein + CO2  (cytosol)
   Genes: (QU43_RS51005 or QU43_RS41545) and (QU43_RS41525 or QU43_RS55680 or QU43_RS51025)
   MetaNetX MNXR47573

74. 14-methyl-3-oxo-pentadecanoyl-ACPNADP+ oxidoreductase, EC 1.1.1.100
   14-methyl-3-oxo-pentadecanoyl-ACP + H+ + NADPH <=> 14-methyl-3-hydroxy-pentadecanoyl-ACP + NADP+  (cytosol)
   Genes: QU43_RS57605 or QU43_RS51015 or QU43_RS62505 or QU43_RS41535 or QU43_RS42275 or QU43_RS69530 or QU43_RS68230
   MetaNetX MNXR27704

75. 3-oxoacyl-[acyl-carrier-protein] synthase (n-C16:0), EC 2.3.1.41
   H+ + Malonyl-[acyl-carrier protein] + Myristoyl-ACP (n-C14:0ACP) => 3-Oxohexadecanoyl-[acyl-carrier protein] + acyl carrier protein + CO2  (cytosol)
   Genes: ((QU43_RS51005 or QU43_RS41545) and (QU43_RS41525 or QU43_RS55680 or QU43_RS51025)) or WL90_RS30190
   MetaNetX MNXR81383

76. 3-oxoacyl-[acyl-carrier-protein] reductase (n-C16:0), EC 1.1.1.100
   3-Oxohexadecanoyl-[acyl-carrier protein] + H+ + NADPH <=> R-3-hydroxypalmitoyl-[acyl-carrier protein] + NADP+  (cytosol)
   Genes: QU43_RS68230 or QU43_RS69530 or QU43_RS42275 or QU43_RS41535 or QU43_RS62505 or QU43_RS57605 or QU43_RS51015
   MetaNetX MNXR68186

77. 3-oxoacyl-[acyl-carrier-protein] synthase (n-C18:0), EC 2.3.1.41
   H+ + Malonyl-[acyl-carrier protein] + Palmitoyl-ACP (n-C16:0ACP) => 3-Oxooctadecanoyl-[acyl-carrier protein] + acyl carrier protein + CO2  (cytosol)
   Genes: (QU43_RS51005 or QU43_RS41545) and (QU43_RS41525 or QU43_RS55680 or QU43_RS51025)
   MetaNetX MNXR79893

78. 3-oxoacyl-[acyl-carrier-protein] reductase (n-C18:0), EC 1.1.1.100
   3-Oxooctadecanoyl-[acyl-carrier protein] + H+ + NADPH <=> (R)-3-Hydroxyoctadecanoyl-[acyl-carrier protein] + NADP+  (cytosol)
   Genes: QU43_RS68230 or QU43_RS69530 or QU43_RS42275 or QU43_RS41535 or QU43_RS62505 or QU43_RS51015 or QU43_RS57605
   MetaNetX MNXR27735

79. 2-methylpropionyl-ACPmalonyl-[acyl-carrier-protein] C-acyltransferase (decarboxylating), EC 2.3.1.41
   2-methylpropionyl-ACP,isobutyryl-ACP + H+ + Malonyl-[acyl-carrier protein] => 4-methyl-3-oxo-pentanoyl-ACP + acyl carrier protein + CO2  (cytosol)
   Genes: (QU43_RS41545 or QU43_RS51005) and (QU43_RS41525 or QU43_RS55680 or QU43_RS51025)
   MetaNetX MNXR47568

80. 4-methyl-3-oxo-pentanoyl-ACPNADP+ oxidoreductase, EC 1.1.1.100
   4-methyl-3-oxo-pentanoyl-ACP + H+ + NADPH <=> 4-methyl-3-hydroxy-pentanoyl-ACP + NADP+  (cytosol)
   Genes: QU43_RS57605 or QU43_RS51015 or QU43_RS62505 or QU43_RS41535 or QU43_RS69530 or QU43_RS42275 or QU43_RS68230
   MetaNetX MNXR27684

81. 3-methylbutanoyl-ACPmalonyl-[acyl-carrier-protein] C-acyltransferase (decarboxylating), EC 2.3.1.41
   3-methylbutanoyl-ACP,isovaleryl-ACP + H+ + Malonyl-[acyl-carrier protein] => 5-methyl-3-oxo-hexanoyl-ACP + acyl carrier protein + CO2  (cytosol)
   Genes: (QU43_RS51005 or QU43_RS41545) and (QU43_RS41525 or QU43_RS55680 or QU43_RS51025)
   MetaNetX MNXR47561

82. 5-methyl-3-oxo-hexanoyl-ACPNADP+ oxidoreductase, EC 1.1.1.100
   5-methyl-3-oxo-hexanoyl-ACP + H+ + NADPH <=> 5-methyl-3-hydroxy-hexanoyl-ACP + NADP+  (cytosol)
   Genes: QU43_RS42275 or QU43_RS69530 or QU43_RS68230 or QU43_RS51015 or QU43_RS57605 or QU43_RS62505 or QU43_RS41535
   MetaNetX MNXR27659

83. 5-methyl-3-hydroxy-hexanoyl-ACP hydro-lyase, EC 4.2.1.59
   5-methyl-3-hydroxy-hexanoyl-ACP => 5-methyl-trans-hex-2-enoyl-ACP + H2O  (cytosol)
   MetaNetX MNXR27660

84. 5mthex2eACP[c][e]:nad[c]P+ oxidoreductase (A-specific), EC 1.3.1.10
   5-methyl-trans-hex-2-enoyl-ACP + H+ + NADPH => 5-methyl-hexanoyl-ACP + NADP+  (cytosol)
   MetaNetX MNXR27661

85. 5-methyl-hexanoyl-ACPmalonyl-[acyl-carrier-protein] C-acyltransferase (decarboxylating), EC 2.3.1.41
   5-methyl-hexanoyl-ACP + H+ + Malonyl-[acyl-carrier protein] => 7-methyl-3-oxo-octanoyl-ACP + acyl carrier protein + CO2  (cytosol)
   Genes: (QU43_RS51005 or QU43_RS41545) and (QU43_RS51025 or QU43_RS41525 or QU43_RS55680)
   MetaNetX MNXR47562

86. 7-methyl-3-oxo-octanoyl-ACPNADP+ oxidoreductase, EC 1.1.1.100
   7-methyl-3-oxo-octanoyl-ACP + H+ + NADPH <=> 7-methyl-3-hydroxy-octanoyl-ACP + NADP+  (cytosol)
   Genes: QU43_RS42275 or QU43_RS69530 or QU43_RS68230 or QU43_RS57605 or QU43_RS51015 or QU43_RS62505 or QU43_RS41535
   MetaNetX MNXR27663

87. 7-methyl-3-hydroxy-octanoyl-ACP hydro-lyase, EC 4.2.1.59
   7-methyl-3-hydroxy-octanoyl-ACP => 7-methyl-trans-oct-2-enoyl-ACP + H2O  (cytosol)
   MetaNetX MNXR27664

88. 7mtoct2eACP[c][e]:nad[c]P+ oxidoreductase (A-specific), EC 1.3.1.10
   7-methyl-trans-oct-2-enoyl-ACP + H+ + NADPH => 7-methyl-octanoyl-ACP + NADP+  (cytosol)
   MetaNetX MNXR27665

89. 7-methyl-octanoyl-ACPmalonyl-[acyl-carrier-protein] C-acyltransferase (decarboxylating), EC 2.3.1.41
   7-methyl-octanoyl-ACP + H+ + Malonyl-[acyl-carrier protein] => 9-methyl-3-oxo-decanoyl-ACP + acyl carrier protein + CO2  (cytosol)
   Genes: (QU43_RS41545 or QU43_RS51005) and (QU43_RS41525 or QU43_RS55680 or QU43_RS51025)
   MetaNetX MNXR47563

90. 9-methyl-3-oxo-decanoyl-ACPNADP+ oxidoreductase, EC 1.1.1.100
   9-methyl-3-oxo-decanoyl-ACP + H+ + NADPH <=> 9-methyl-3-hydroxy-decanoyl-ACP + NADP+  (cytosol)
   Genes: QU43_RS62505 or QU43_RS41535 or QU43_RS57605 or QU43_RS51015 or QU43_RS68230 or QU43_RS69530 or QU43_RS42275
   MetaNetX MNXR27667

91. 9-methyl-3-hydroxy-decanoyl-ACP hydro-lyase, EC 4.2.1.59
   9-methyl-3-hydroxy-decanoyl-ACP => 9-methyl-trans-dec-2-enoyl-ACP + H2O  (cytosol)
   MetaNetX MNXR27668

92. 9-methyl-trans-dec-2-enoyl-ACPNAD+ oxidoreductase (A-specific), EC 1.3.1.9
   9-methyl-trans-dec-2-enoyl-ACP + H+ + NADH => 9-methyl-decanoyl-ACP + NAD+  (cytosol)
   MetaNetX MNXR27715

93. 9-methyl-decanoyl-ACPmalonyl-[acyl-carrier-protein] C-acyltransferase (decarboxylating), EC 2.3.1.41
   9-methyl-decanoyl-ACP + H+ + Malonyl-[acyl-carrier protein] => 11-methyl-3-oxo-dodecanoyl-ACP + acyl carrier protein + CO2  (cytosol)
   Genes: (QU43_RS41545 or QU43_RS51005) and (QU43_RS55680 or QU43_RS41525 or QU43_RS51025)
   MetaNetX MNXR47564

94. 11-methyl-3-oxo-dodecanoyl-ACPNADP+ oxidoreductase, EC 1.1.1.100
   11-methyl-3-oxo-dodecanoyl-ACP + H+ + NADPH <=> 11-methyl-3-hydroxy-dodecanoyl-ACP + NADP+  (cytosol)
   Genes: QU43_RS41535 or QU43_RS62505 or QU43_RS57605 or QU43_RS51015 or QU43_RS68230 or QU43_RS69530 or QU43_RS42275
   MetaNetX MNXR27671

95. 11-methyl-3-hydroxy-dodecanoyl-ACP hydro-lyase, EC 4.2.1.59
   11-methyl-3-hydroxy-dodecanoyl-ACP => 11-methyl-trans-dodec-2-enoyl-ACP + H2O  (cytosol)
   MetaNetX MNXR27672

96. 11-methyl-trans-dodec-2-enoyl-ACPNAD+ oxidoreductase (A-specific), EC 1.3.1.9
   11-methyl-trans-dodec-2-enoyl-ACP + H+ + NADH => 11-methyl-dodecanoyl-ACP + NAD+  (cytosol)
   MetaNetX MNXR27716

97. 4-methyl-3-oxo-hexanoyl-ACPmalonyl-[acyl-carrier-protein] C-acyltransferase (decarboxylating), EC 2.3.1.41
   2-methylbutanoyl-ACP,2-methylbutyryl-ACP + H+ + Malonyl-[acyl-carrier protein] => 4-methyl-3-oxo-hexanoyl-ACP + acyl carrier protein + CO2  (cytosol)
   Genes: (QU43_RS41545 or QU43_RS51005) and (QU43_RS55680 or QU43_RS41525 or QU43_RS51025)
   MetaNetX MNXR47554

98. 4-methyl-3-oxo-hexanoyl-ACPNADP+ oxidoreductase, EC 1.1.1.100
   4-methyl-3-oxo-hexanoyl-ACP + H+ + NADPH <=> 4-methyl-3-hydroxy-hexanoyl-ACP + NADP+  (cytosol)
   Genes: QU43_RS41535 or QU43_RS62505 or QU43_RS57605 or QU43_RS51015 or QU43_RS68230 or QU43_RS42275 or QU43_RS69530
   MetaNetX MNXR27634

99. 4-methyl-3-hydroxy-hexanoyl-ACP hydro-lyase, EC 4.2.1.59
   4-methyl-3-hydroxy-hexanoyl-ACP => 4-methyl-trans-hex-2-enoyl-ACP + H2O  (cytosol)
   MetaNetX MNXR27635

100. 4mthex2eACP[c][e]:nad[c]P+ oxidoreductase (A-specific), EC 1.3.1.10
   4-methyl-trans-hex-2-enoyl-ACP + H+ + NADPH => 4-methyl-hexanoyl-ACP + NADP+  (cytosol)
   MetaNetX MNXR27636

101. 4-methyl-hexanoyl-ACPmalonyl-[acyl-carrier-protein] C-acyltransferase (decarboxylating), EC 2.3.1.41
   4-methyl-hexanoyl-ACP + H+ + Malonyl-[acyl-carrier protein] => 6-methyl-3-oxo-octanoyl-ACP + acyl carrier protein + CO2  (cytosol)
   Genes: (QU43_RS51005 or QU43_RS41545) and (QU43_RS41525 or QU43_RS55680 or QU43_RS51025)
   MetaNetX MNXR47555

102. 6-methyl-3-oxo-octanoyl-ACPNADP+ oxidoreductase, EC 1.1.1.100
   6-methyl-3-oxo-octanoyl-ACP + H+ + NADPH <=> 6-methyl-3-hydroxy-octanoyl-ACP + NADP+  (cytosol)
   Genes: QU43_RS69530 or QU43_RS42275 or QU43_RS68230 or QU43_RS51015 or QU43_RS57605 or QU43_RS62505 or QU43_RS41535
   MetaNetX MNXR27638

103. 6-methyl-3-hydroxy-octanoyl-ACP hydro-lyase, EC 4.2.1.59
   6-methyl-3-hydroxy-octanoyl-ACP => 6-methyl-trans-oct-2-enoyl-ACP + H2O  (cytosol)
   MetaNetX MNXR27639

104. 6-methyl-trans-oct-2-enoyl-ACPNAD+ oxidoreductase (A-specific), EC 1.3.1.9
   6-methyl-trans-oct-2-enoyl-ACP + H+ + NADH => 6-methyl-octanoyl-ACP + NAD+  (cytosol)
   MetaNetX MNXR27708

105. 6-methyl-octanoyl-ACPmalonyl-[acyl-carrier-protein] C-acyltransferase (decarboxylating), EC 2.3.1.41
   6-methyl-octanoyl-ACP + H+ + Malonyl-[acyl-carrier protein] => 8-methyl-3-oxo-decanoyl-ACP + acyl carrier protein + CO2  (cytosol)
   Genes: (QU43_RS41545 or QU43_RS51005) and (QU43_RS51025 or QU43_RS55680 or QU43_RS41525)
   MetaNetX MNXR47556

106. 8-methyl-3-oxo-decanoyl-ACPNADP+ oxidoreductase, EC 1.1.1.100
   8-methyl-3-oxo-decanoyl-ACP + H+ + NADPH <=> 8-methyl-3-hydroxy-decanoyl-ACP + NADP+  (cytosol)
   Genes: QU43_RS51015 or QU43_RS57605 or QU43_RS62505 or QU43_RS41535 or QU43_RS42275 or QU43_RS69530 or QU43_RS68230
   MetaNetX MNXR27642

107. 8-methyl-3-hydroxy-decanoyl-ACP hydro-lyase, EC 4.2.1.59
   8-methyl-3-hydroxy-decanoyl-ACP => 8-methyl-trans-dec-2-enoyl-ACP + H2O  (cytosol)
   MetaNetX MNXR27643

108. 8-methyl-trans-dec-2-enoyl-ACPNAD+ oxidoreductase (A-specific), EC 1.3.1.9
   8-methyl-trans-dec-2-enoyl-ACP + H+ + NADH => 8-methyl-decanoyl-ACP + NAD+  (cytosol)
   MetaNetX MNXR27709

109. 8-methyl-decanoyl-ACPmalonyl-[acyl-carrier-protein] C-acyltransferase (decarboxylating), EC 2.3.1.41
   8-methyl-decanoyl-ACP + H+ + Malonyl-[acyl-carrier protein] => 10-methyl-3-oxo-dodecanoyl-ACP + acyl carrier protein + CO2  (cytosol)
   Genes: (QU43_RS41525 or QU43_RS55680 or QU43_RS51025) and (QU43_RS51005 or QU43_RS41545)
   MetaNetX MNXR47557

110. 10-methyl-3-oxo-dodecanoyl-ACPNADP+ oxidoreductase, EC 1.1.1.100
   10-methyl-3-oxo-dodecanoyl-ACP + H+ + NADPH <=> 10-methyl-3-hydroxy-dodecanoyl-ACP + NADP+  (cytosol)
   Genes: QU43_RS68230 or QU43_RS69530 or QU43_RS42275 or QU43_RS41535 or QU43_RS62505 or QU43_RS51015 or QU43_RS57605
   MetaNetX MNXR27646

111. 4-methyl-pentanoyl-ACPmalonyl-[acyl-carrier-protein] C-acyltransferase (decarboxylating), EC 2.3.1.41
   4-methyl-pentanoyl-ACP + H+ + Malonyl-[acyl-carrier protein] => 6-methyl-3-oxo-heptanoyl-ACP + acyl carrier protein + CO2  (cytosol)
   Genes: (QU43_RS51005 or QU43_RS41545) and (QU43_RS51025 or QU43_RS55680 or QU43_RS41525)
   MetaNetX MNXR47569

112. 6-methyl-3-oxo-heptanoyl-ACPNADP+ oxidoreductase, EC 1.1.1.100
   6-methyl-3-oxo-heptanoyl-ACP + H+ + NADPH <=> 6-methyl-3-hydroxy-heptanoyl-ACP + NADP+  (cytosol)
   Genes: QU43_RS57605 or QU43_RS51015 or QU43_RS41535 or QU43_RS62505 or QU43_RS42275 or QU43_RS69530 or QU43_RS68230
   MetaNetX MNXR27688

113. 3-oxoacyl-[acyl-carrier-protein] synthase (n-C6:0), EC 2.3.1.41
   Butyryl-ACP (n-C4:0ACP) + H+ + Malonyl-[acyl-carrier protein] => 3-Oxohexanoyl-[acyl-carrier protein] + acyl carrier protein + CO2  (cytosol)
   Genes: ((QU43_RS41545 or QU43_RS51005) and (QU43_RS51025 or QU43_RS55680 or QU43_RS41525)) or WL90_RS30190
   MetaNetX MNXR81385

114. 3-oxoacyl-[acyl-carrier-protein] reductase (n-C6:0), EC 1.1.1.100
   3-Oxohexanoyl-[acyl-carrier protein] + H+ + NADPH <=> (R)-3-Hydroxyhexanoyl-[acyl-carrier protein] + NADP+  (cytosol)
   Genes: QU43_RS68230 or QU43_RS69530 or QU43_RS42275 or QU43_RS62505 or QU43_RS41535 or QU43_RS51015 or QU43_RS57605
   MetaNetX MNXR68190

115. 6-methyl-heptanoyl-ACPmalonyl-[acyl-carrier-protein] C-acyltransferase (decarboxylating), EC 2.3.1.41
   6-methyl-heptanoyl-ACP + H+ + Malonyl-[acyl-carrier protein] => 8-methyl-3-oxo-nonanoyl-ACP + acyl carrier protein + CO2  (cytosol)
   Genes: (QU43_RS41545 or QU43_RS51005) and (QU43_RS55680 or QU43_RS41525 or QU43_RS51025)
   MetaNetX MNXR47570

116. 8-methyl-3-oxo-nonanoyl-ACPNADP+ oxidoreductase, EC 1.1.1.100
   8-methyl-3-oxo-nonanoyl-ACP + H+ + NADPH <=> 8-methyl-3-hydroxy-nonanoyl-ACP + NADP+  (cytosol)
   Genes: QU43_RS42275 or QU43_RS69530 or QU43_RS68230 or QU43_RS51015 or QU43_RS57605 or QU43_RS41535 or QU43_RS62505
   MetaNetX MNXR27692

117. 3-oxoacyl-[acyl-carrier-protein] synthase (n-C8:0), EC 2.3.1.41
   H+ + Hexanoyl-ACP (n-C6:0ACP) + Malonyl-[acyl-carrier protein] => 3-Oxooctanoyl-[acyl-carrier protein] + acyl carrier protein + CO2  (cytosol)
   Genes: ((QU43_RS41545 or QU43_RS51005) and (QU43_RS55680 or QU43_RS41525 or QU43_RS51025)) or WL90_RS30190
   MetaNetX MNXR81386

118. 3-oxoacyl-[acyl-carrier-protein] reductase (n-C8:0), EC 1.1.1.100
   3-Oxooctanoyl-[acyl-carrier protein] + H+ + NADPH <=> (R)-3-Hydroxyoctanoyl-[acyl-carrier protein] + NADP+  (cytosol)
   Genes: QU43_RS68230 or QU43_RS69530 or QU43_RS42275 or QU43_RS62505 or QU43_RS41535 or QU43_RS57605 or QU43_RS51015
   MetaNetX MNXR68191

119. 8-methyl-nonanoyl-ACPmalonyl-[acyl-carrier-protein] C-acyltransferase (decarboxylating), EC 2.3.1.41
   8-methyl-nonanoyl-ACP + H+ + Malonyl-[acyl-carrier protein] => 10-methyl-3-oxo-undecanoyl-ACP + acyl carrier protein + CO2  (cytosol)
   Genes: (QU43_RS55680 or QU43_RS41525 or QU43_RS51025) and (QU43_RS41545 or QU43_RS51005)
   MetaNetX MNXR47571

120. 10-methyl-3-oxo-undecanoyl-ACPNADP+ oxidoreductase, EC 1.1.1.100
   10-methyl-3-oxo-undecanoyl-ACP + H+ + NADPH <=> 10-methyl-3-hydroxy-undecanoyl-ACP + NADP+  (cytosol)
   Genes: QU43_RS57605 or QU43_RS51015 or QU43_RS41535 or QU43_RS62505 or QU43_RS42275 or QU43_RS69530 or QU43_RS68230
   MetaNetX MNXR27696

121. beta-ketoacyl-ACP synthase, EC 2.3.1.41
   Acetyl-ACP + H+ + Malonyl-[acyl-carrier protein] => acyl carrier protein + Acetoacetyl-ACP + CO2  (cytosol)
   Genes: ((QU43_RS41545 or QU43_RS51005) and (QU43_RS51025 or QU43_RS41525 or QU43_RS55680)) or WL90_RS30190
   MetaNetX MNXR83172

122. 3-oxoacyl-[acyl-carrier-protein] reductase (n-C4:0), EC 1.1.1.100
   Acetoacetyl-ACP + H+ + NADPH <=> (3R)-3-Hydroxyacyl-[acyl-carrier protein] + NADP+  (cytosol)
   Genes: QU43_RS62505 or QU43_RS41535 or QU43_RS51015 or QU43_RS57605 or QU43_RS68230 or QU43_RS42275 or QU43_RS69530
   MetaNetX MNXR74285